RMND5A: predicted functional interactions
Reactome functional interaction network. Organism: Homo sapiens.

- RMND5A has a predicted functional interaction (classifier score) with UBE2H (0.89).